A KEGG organism pathway
Organism: Xanthomonas campestris pv. campestris ATCC 33913 (Prokaryotes > Bacteria > other Gammaproteobacteria > Xanthomonas)
Genes are placed on KEGG's reference pathway by orthology. The organism may not use every step.

## Interactions and regulation (reference wiring, genes placed by orthology)
  Key: -> activation, -| inhibition, => induced expression, =| repressed expression, --- binding, -+- dissociation, ..> indirect effect, -/- lost interaction, ... state change.
  moaD --- moeB
  moaD -> moaE

## Genes
  sseA (XCC1537): thiosulfate sulfurtransferase [K01011; EC 2.8.1.1, 2.8.1.2]
  trmU (XCC1964): tRNA methyltransferase [K00566; EC 2.8.1.13]
  moaE (XCC0999): molybdopterin-converting factor chain 2 [K03635; EC 2.8.1.12]
  moaA (XCC0995): molybdenum cofactor biosynthesis protein A [K03639; EC 4.1.99.22]
  moaD (XCC0998): molybdopterin-converting factor chain 1 [K03636]
  moeB (XCC1989): molybdopterin biosynthesis protein [K21147; EC 2.7.7.80, 2.7.7.-, 2.8.1.11, 2.8.1.-]
  moaC (XCC0997): molybdenum cofactor biosynthesis protein C [K03637; EC 4.6.1.17]
  moaB (XCC0865): molybdopterin biosynthesis protein B [K03638; EC 2.7.7.75]
  XCC3149: conserved hypothetical protein [K03154]

This pathway is Sulfur relay system - Xanthomonas campestris pv. campestris ATCC 33913.
KEGG pathway xcc04122
Class: Genetic Information Processing > Folding, sorting and degradation
